Pathway: alpha-Linolenic acid metabolism - Lepeophtheirus salmonis (salmon louse)
KEGG pathway lsm00592
Organism: Lepeophtheirus salmonis (salmon louse) (Eukaryotes > Animals > other Arthropods > Crustaceans)
Derived from the reference map by orthology, which does not show that the pathway is active here.
Class: Metabolism > Lipid metabolism

Reactions
* OPC8-CoA => trans-2-Enoyl-OPC8-CoA. OPC8-CoA + FAD <=> trans-2-Enoyl-OPC8-CoA + FADH2 (R07888, EC 1.3.3.6). Catalysed by acyl-CoA oxidase: 121115285, 121127602.
* OPC6-CoA => trans-2-Enoyl-OPC6-CoA. OPC6-CoA + FAD <=> trans-2-Enoyl-OPC6-CoA + FADH2 (R07892, EC 1.3.3.6). Catalysed by acyl-CoA oxidase: 121115285, 121127602.
* OPC4-CoA => trans-2-Enoyl-OPC4-CoA. OPC4-CoA + FAD <=> trans-2-Enoyl-OPC4-CoA + FADH2 (R07896, EC 1.3.3.6). Catalysed by acyl-CoA oxidase: 121115285, 121127602.
* Phosphatidylcholine => (9Z,12Z,15Z)-Octadecatrienoic acid. Phosphatidylcholine + H2O <=> 1-Acyl-sn-glycero-3-phosphocholine + (9Z,12Z,15Z)-Octadecatrienoic acid (R07859, EC 3.1.1.4). Catalysed by secretory phospholipase A2: 121121967, 121125902, GXIVsPLA2 (121132572); cytosolic phospholipase A2: 121123077; calcium-independent phospholipase A2: 121114758.
